Tyrosine metabolism in Rhodanobacter fulvus Jip2
Subsystem of EMBL GEMs Rhodanobacter fulvus Jip2, a genome-scale metabolic model of Rhodanobacter fulvus Jip2. It holds 5 reactions and 6 genes.
The model file names no subsystems; reactions are grouped by the subsystem or pathway that their identifiers have in BiGG, VMH, KEGG or MetaCyc, so a group may be only a fragment of its pathway.

1. 4 Hydroxyphenylpyruvateoxygen oxidoreductase (34HPPOR), EC 1.13.11.27
   3-(4-Hydroxyphenyl)pyruvate + O2 -> CO2 + Homogentisate  (cytosol)
   Genes: WP_040670208.1

2. Homogentisateoxygen 1 2 oxidoreductase  decyclizing (HGNTOR), EC 1.13.11.5
   O2 + Homogentisate -> H+ + 4 Maleylacetoacetate  (cytosol)
   Genes: WP_007080438.1

3. Maleylacetoacetate isomerase (MACACI), EC 5.2.1.2
   4 Maleylacetoacetate -> 4 Fumarylacetoacetate  (cytosol)
   Genes: WP_007081035.1

4. Fumarylacetoacetase (FUMAC), EC 3.7.1.2
   H2O + 4 Fumarylacetoacetate -> Acetoacetate + Fumarate + H+  (cytosol)

5. 2-hydroxyhepta-2,4-diene-1,7-dioate isomerase (HHDDI)
   2-Hydroxyhepta-2-4-dienedioate <-> 2-Oxohept-3-ene-1,7-dioate  (cytosol)
   Genes: WP_007079718.1 or WP_007081137.1 or WP_007082349.1